AGORA2 Proteus mirabilis CYPM1: Reactions with no subsystem
Organism: Proteus mirabilis CYPM1
1 reaction.

1. bio1
   0.0030965 10-Formyltetrahydrofolate + 0.0030965 2-Demethylmenaquinone 8 + 0.0030965 5-Methyltetrahydrofolate + 0.0030965 acyl carrier protein + 0.025011 Peptidoglycan polymer (n subunits) + 0.0030965 Adenosylcobalamin + 0.42793 L-alanine + 0.0030965 S-Adenosyl-L-methionine + 0.2467 L-arginine + 0.20083 L-asparagine + 0.20083 L-aspartate + 40.1102 ATP + 0.0030965 calcium(2+) + 0.0030965 Chloride + 0.010648 cardiolipin (tetraoctadecanoyl, n-C18:0) + 0.010648 cardiolipin (14-methyl-hexadecanoyl, anteiso-C17) + 0.010648 cardiolipin (15-methyl-hexadecanoyl, iso-C17) + 0.0030965 CoA + 0.0030965 Co2+ + 0.025011 core oligosaccharide lipid A + 0.084104 CTP + 0.0030965 Cu2+ + 0.076147 L-cysteine + 0.019619 dATP + 0.012426 dCTP + 0.012426 dGTP + DNA replication + 0.02504 dTDP-L-rhamnose + 0.019619 dTTP + 0.0030965 FAD + 0.0030965 Fe2+ + 0.0030965 Fe3+ + 0.21909 L-glutamine + 0.21909 L-glutamate + 0.50987 Glycine + 0.0030965 Reduced glutathione + 0.13541 GTP + 35.5403 H2O + 0.079264 L-histidine + 0.2418 L-isoleucine + 0.0030965 potassium + 0.02504 KDO(2)-lipid IV(A) with laurate + 0.37539 L-leucine + 0.28544 L-lysine + 0.1278 L-methionine + 0.0030965 magnesium + 0.0030965 Mn2+ + 0.0030965 Menaquinone 8 + 0.0030965 NAD+ + 0.0030965 NADP+ + 0.010648 phosphatidylethanolamine (dioctadecanoyl, n-C18:0) + 0.010648 Phosphatidylethanolamine (14-methyl-hexadecanoyl, anteiso-C17) + 0.010648 Phosphatidylethanolamine (15-methyl-hexadecanoyl, iso-C17) + 0.010648 Phosphatidylglycerol (dioctadecanoyl, n-C18:0) + 0.010648 Phosphatidylglycerol (14-methyl-hexadecanoyl, anteiso-C17) + 0.010648 Phosphatidylglycerol (15-methyl-hexadecanoyl, iso-C17) + 0.15452 L-phenylalanine + 0.0030965 Protoheme + 0.18435 L-proline + Protein biosynthesis + 0.0030965 Putrescine + 0.0030965 Pyridoxal 5-phosphate + 0.0030965 Ubiquinone-8 + 0.0030965 Riboflavin + RNA transcription + 0.17946 L-serine + 0.0030965 Siroheme + 0.0030965 sulfate + 0.0030965 Spermidine + 0.0030965 5,6,7,8-Tetrahydrofolate + 0.0030965 Thiamine diphosphate + 0.21107 L-threonine + 0.047202 L-tryptophan + 0.12068 L-tyrosine + 0.025011 Undecaprenyl diphosphate + 0.090832 UTP + 0.35223 L-valine + 0.0030965 Zinc => 0.025011 Peptidoglycan polymer (n-1 subunits) + 40 ADP + 0.0030965 apoprotein + Produced biomass + 0.0030965 Cobinamide + 0.0030965 5,6-Dimethylbenzimidazole + 40 H+ + 39.9969 phosphate + 0.48461 Diphosphate  (cytoplasm)